Lipid metabolism > lipid degradation
Sequoiadendron giganteum, MapMan bin assignment (PLAZA 5.0)

Identifier: 5.7
Parent bin: Lipid metabolism
Child terms with annotated genes: Lipid metabolism > lipid degradation > triacylglycerol lipase activities (27); Lipid metabolism > lipid degradation > phospholipase activities (59); Lipid metabolism > lipid degradation > fatty acid degradation (32); Lipid metabolism > lipid degradation > glycerol metabolism (4); Lipid metabolism > lipid degradation > sphingolipid degradation (13)

Lipid metabolism > lipid degradation > triacylglycerol lipase activities (27):
SEGI_13232, SEGI_24041, SEGI_29882, SEGI_09711, SEGI_13765, SEGI_37545, SEGI_24012, SEGI_01258, SEGI_32438, SEGI_40507, SEGI_36667, SEGI_38973, SEGI_03614, SEGI_10611, SEGI_08811, SEGI_15497, SEGI_34331, SEGI_30984, SEGI_06819, SEGI_06662, SEGI_19431, SEGI_27143, SEGI_24706, SEGI_32303, SEGI_29831,
SEGI_35851, SEGI_30473

Lipid metabolism > lipid degradation > phospholipase activities (59):
SEGI_01622, SEGI_40781, SEGI_16240, SEGI_12376, SEGI_29328, SEGI_20166, SEGI_28519, SEGI_38719, SEGI_37809, SEGI_35378, SEGI_25637, SEGI_27716, SEGI_07047, SEGI_07816, SEGI_17533, SEGI_15370, SEGI_34069, SEGI_35906, SEGI_34162, SEGI_31498, SEGI_01942, SEGI_05242, SEGI_20810, SEGI_09078, SEGI_12479,
SEGI_41603, SEGI_18218, SEGI_35925, SEGI_17229, SEGI_21846, SEGI_07946, SEGI_13968, SEGI_26156, SEGI_00251, SEGI_03094, SEGI_34358, SEGI_24817, SEGI_38945, SEGI_05563, SEGI_34842, SEGI_39776, SEGI_36149, SEGI_37484, SEGI_02680, SEGI_10107, SEGI_34994, SEGI_18913, SEGI_12946, SEGI_22195, SEGI_39545,
SEGI_18284, SEGI_36224, SEGI_26771, SEGI_20584, SEGI_37482, SEGI_00383, SEGI_24939, SEGI_36666, SEGI_21033

Lipid metabolism > lipid degradation > fatty acid degradation (32):
SEGI_21730, SEGI_41285, SEGI_38787, SEGI_14427, SEGI_22707, SEGI_14828, SEGI_29810, SEGI_39345, SEGI_24078, SEGI_12486, SEGI_15140, SEGI_20874, SEGI_11883, SEGI_40847, SEGI_03618, SEGI_04959, SEGI_30643, SEGI_35921, SEGI_37499, SEGI_33057, SEGI_19605, SEGI_25110, SEGI_23233, SEGI_40453, SEGI_27575,
SEGI_30670, SEGI_33260, SEGI_19890, SEGI_12300, SEGI_22358, SEGI_23101, SEGI_28767

Lipid metabolism > lipid degradation > glycerol metabolism (4):
SEGI_29915, SEGI_06294, SEGI_22983, SEGI_10124

Lipid metabolism > lipid degradation > sphingolipid degradation (13):
SEGI_41208, SEGI_19486, SEGI_26395, SEGI_27925, SEGI_09607, SEGI_03460, SEGI_32786, SEGI_18048, SEGI_03374, SEGI_29816, SEGI_37890, SEGI_09054, SEGI_40662
